Xylan Metabolism in Demequina aestuarii NBRC 106260
Subsystem of EMBL GEMs Demequina aestuarii NBRC 106260, a genome-scale metabolic model of Demequina aestuarii NBRC 106260. It holds 6 reactions and 3 genes.
The model file names no subsystems; reactions are grouped by the subsystem or pathway that their identifiers have in BiGG, VMH, KEGG or MetaCyc, so a group may be only a fragment of its pathway.

- H2O + Xylan (4 backbone units, 1 glcur side chain) <=> D-Glucuronate + Xylotetraose in the cytosol. Alpha-glucuronidase, de-branching xylan, no gene assigned.
- 3 H2O + Xylotetraose <=> 4 D-Xylose in the cytosol. Exo-xylosidase, encoded by WP_062136789.1 or WP_062137298.1.
- 2 H2O + Xylotriose <=> 3 D-Xylose in the cytosol. Exo-xylosidase, encoded by WP_062136789.1 or WP_062137298.1.
- H2O + Xylobiose <=> 2 D-Xylose in the cytosol. Exo-xylosidase, encoded by WP_062136789.1 or WP_062137298.1.
- H2O + Xylan (12 backbone units, 3 glcur side chain) => Xylan (4 backbone units, 1 glcur side chain) + Xylan (8 backbone units, 2 glcur side chain) in the extracellular space. Xylanase (endo-acting) (extracellular), encoded by WP_062132439.1.
- H2O + Xylan (8 backbone units, 2 glcur side chain) => 2 Xylan (4 backbone units, 1 glcur side chain) in the extracellular space. Xylanase (endo-acting) (extracellular), encoded by WP_062132439.1.